valproate beta-oxidation in Minicystis rosea
Subsystem of Minicystis-rosea (paromita98/RECONSTRUCTION-OF-GENOME-SCALE-METABOLIC-MODEL), a genome-scale metabolic model of Minicystis rosea. It holds 66 reactions and 11 genes.

- CoA + 3-Oxoadipyl-CoA → Acetyl-CoA + Succinyl-CoA in the cytosol. Succinyl-CoA:acetyl-CoA C-acyltransferase (EC 2.3.1.16), encoded by NZ_CP016211_1_11582027_11580759 or NZ_CP016211_1_11746263_11747450.
- Acetyl-CoA + Propionyl-CoA ⇌ CoA + 2-Methylacetoacetyl-CoA in the cytosol. acetyl-CoA:propanoyl-CoA 2-C-acetyltransferase (EC 2.3.1.16), encoded by NZ_CP016211_1_11582027_11580759 or NZ_CP016211_1_11746263_11747450.
- Acetyl-CoA + Butyryl-CoA ⇌ CoA + 3-Oxohexanoyl-CoA in the cytosol. butanoyl-CoA:acetyl-CoA C-butanoyltransferase (EC 2.3.1.16, 2.3.1.9), encoded by NZ_CP016211_1_11582027_11580759 or NZ_CP016211_1_11746263_11747450.
- NAD + (S)-Hydroxyhexanoyl-CoA ⇌ H+ + NADH + 3-Oxohexanoyl-CoA in the cytosol. (S)-Hydroxyhexanoyl-CoA:NAD+ oxidoreductase (EC 1.1.1.35), encoded by NZ_CP016211_1_11580693_11578555 or NZ_CP016211_1_3588381_3586222.
- Acetyl-CoA + Octanoyl-CoA ⇌ CoA + 3-Oxodecanoyl-CoA in the cytosol. Octanoyl-CoA:acetyl-CoA C-acyltransferase (EC 2.3.1.16), encoded by NZ_CP016211_1_11582027_11580759 or NZ_CP016211_1_11746263_11747450.
- NAD + (S)-Hydroxydecanoyl-CoA ⇌ H+ + NADH + 3-Oxodecanoyl-CoA in the cytosol. (S)-Hydroxydecanoyl-CoA:NAD+ oxidoreductase (EC 1.1.1.35), encoded by NZ_CP016211_1_11580693_11578555 or NZ_CP016211_1_3588381_3586222.
- Acetyl-CoA + Myristoyl-CoA ⇌ CoA + 3-Oxopalmitoyl-CoA in the cytosol. myristoyl-CoA:acetylCoA C-myristoyltransferase (EC 2.3.1.16), encoded by NZ_CP016211_1_11582027_11580759 or NZ_CP016211_1_11746263_11747450.
- NAD + (S)-3-Hydroxyhexadecanoyl-CoA ⇌ H+ + NADH + 3-Oxopalmitoyl-CoA in the cytosol. (S)-3-Hydroxyhexadecanoyl-CoA:NAD+ oxidoreductase (EC 1.1.1.35), encoded by NZ_CP016211_1_11580693_11578555 or NZ_CP016211_1_3588381_3586222.
- Acetyl-CoA + Decanoyl-CoA ⇌ CoA + 3-Oxododecanoyl-CoA in the cytosol. Decanoyl-CoA:acetyl-CoA C-acyltransferase (EC 2.3.1.16), encoded by NZ_CP016211_1_11582027_11580759 or NZ_CP016211_1_11746263_11747450.
- NAD + (S)-3-Hydroxydodecanoyl-CoA ⇌ H+ + NADH + 3-Oxododecanoyl-CoA in the cytosol. (S)-3-Hydroxydodecanoyl-CoA:NAD+ oxidoreductase (EC 1.1.1.35), encoded by NZ_CP016211_1_11580693_11578555 or NZ_CP016211_1_3588381_3586222.
- Acetyl-CoA + Hexanoyl-CoA ⇌ CoA + 3-Oxooctanoyl-CoA in the cytosol. Hexanoyl-CoA:acetyl-CoA C-acyltransferase (EC 2.3.1.16), encoded by NZ_CP016211_1_11582027_11580759 or NZ_CP016211_1_11746263_11747450.
- NAD + (S)-Hydroxyoctanoyl-CoA ⇌ H+ + NADH + 3-Oxooctanoyl-CoA in the cytosol. (S)-Hydroxyoctanoyl-CoA:NAD+ oxidoreductase (EC 1.1.1.35), encoded by NZ_CP016211_1_11580693_11578555 or NZ_CP016211_1_3588381_3586222.
- CoA + Benzoyl acetyl-CoA ⇌ H+ + Acetyl-CoA + Benzoyl-CoA in the cytosol. rxn03796 (EC 2.3.1.16), encoded by NZ_CP016211_1_11582027_11580759 or NZ_CP016211_1_11746263_11747450.
- Acetyl-CoA + Acyl-CoA ⇌ CoA + 3-Oxoacyl-CoA in the cytosol. Acyl-CoA:acetyl-CoA C-acyltransferase (EC 2.3.1.16), encoded by NZ_CP016211_1_11582027_11580759 or NZ_CP016211_1_11746263_11747450.
- NAD + (S)-3-Hydroxyacyl-CoA ⇌ H+ + NADH + 3-Oxoacyl-CoA in the cytosol. (3S)-3-Hydroxyacyl-CoA:NAD+ oxidoreductase (EC 1.1.1.35), encoded by NZ_CP016211_1_11580693_11578555 or NZ_CP016211_1_3588381_3586222.
- Acetyl-CoA + Lauroyl-CoA ⇌ CoA + 3-Oxotetradecanoyl-CoA in the cytosol. Lauroyl-CoA:acetyl-CoA C-acyltransferase (EC 2.3.1.16), encoded by NZ_CP016211_1_11582027_11580759 or NZ_CP016211_1_11746263_11747450.
- H+ + NADH + 3-Oxotetradecanoyl-CoA → NAD + (S)-3-Hydroxytetradecanoyl-CoA in the cytosol. (S)-3-Hydroxytetradecanoyl-CoA:NAD+ oxidoreductase (EC 1.1.1.35), encoded by NZ_CP016211_1_11580693_11578555 or NZ_CP016211_1_3588381_3586222.
- (S)-3-Hydroxytetradecanoyl-CoA ⇌ H2O + (2E)-Tetradecenoyl-CoA in the cytosol. (S)-3-Hydroxytetradecanoyl-CoA hydro-lyase (EC 4.2.1.74), encoded by NZ_CP016211_1_11580693_11578555 or NZ_CP016211_1_3588339_3586228.
- Acetyl-CoA + OPC6-CoA ⇌ CoA + 3-Oxo-OPC8-CoA in the cytosol. rxn07681 (EC 2.3.1.16), encoded by NZ_CP016211_1_11582027_11580759 or NZ_CP016211_1_11746263_11747450.
- NAD + 3-Hydroxy-OPC8-CoA ⇌ H+ + NADH + 3-Oxo-OPC8-CoA in the cytosol. rxn07680 (EC 1.1.1.35), encoded by NZ_CP016211_1_11580693_11578555 or NZ_CP016211_1_3588381_3586222.
- Acetyl-CoA + OPC4-CoA ⇌ CoA + 3-Oxo-OPC6-CoA in the cytosol. rxn07685 (EC 2.3.1.16), encoded by NZ_CP016211_1_11582027_11580759 or NZ_CP016211_1_11746263_11747450.
- NAD + 3-Hydroxy-OPC6-CoA ⇌ H+ + NADH + 3-Oxo-OPC6-CoA in the cytosol. rxn07684 (EC 1.1.1.35), encoded by NZ_CP016211_1_11580693_11578555 or NZ_CP016211_1_3588381_3586222.
- Acetyl-CoA + (+)-7-Isojasmonic acid CoA ⇌ CoA + 3-Oxo-OPC4-CoA in the cytosol. rxn07689 (EC 2.3.1.16), encoded by NZ_CP016211_1_11582027_11580759 or NZ_CP016211_1_11746263_11747450.
- NAD + 3-Hydroxy-OPC4-CoA ⇌ H+ + NADH + 3-Oxo-OPC4-CoA in the cytosol. rxn07688 (EC 1.1.1.35), encoded by NZ_CP016211_1_11580693_11578555 or NZ_CP016211_1_3588381_3586222.
- Acetyl-CoA + (4Z,7Z,10Z,13Z,16Z,19Z)-Docosahexaenoyl-CoA ⇌ CoA + (6Z,9Z,12Z,15Z,18Z,21Z)-3-Oxotetracosahexa-6,9,12,15,18,21-enoyl-CoA in the cytosol. rxn07727 (EC 2.3.1.16), encoded by NZ_CP016211_1_11582027_11580759 or NZ_CP016211_1_11746263_11747450.
- Acetyl-CoA + (4Z,7Z,10Z,13Z,16Z)-Docosapentaenoyl-CoA ⇌ CoA + (6Z,9Z,12Z,15Z,18Z)-3-Oxotetracosapenta-6,9,12,15,18-enoyl-CoA in the cytosol. rxn07743 (EC 2.3.1.16), encoded by NZ_CP016211_1_11582027_11580759 or NZ_CP016211_1_11746263_11747450.
- CoA + 7-Methyl-3-oxo-6-octenoyl-CoA ⇌ Acetyl-CoA + 5-Methylhex-4-enoyl-CoA in the cytosol. 7-methyl-3-oxo-6-octenoyl-CoA:acetyl-CoA C-acyltransferase (EC 2.3.1.16), encoded by NZ_CP016211_1_11582027_11580759 or NZ_CP016211_1_11746263_11747450.
- CoA + 5-Methyl-3-oxo-4-hexenoyl-CoA ⇌ H+ + Acetyl-CoA + Dimethylacryloyl-CoA in the cytosol. 3-methylcrotonyl-CoA:acetyl-CoA C-acyltransferase (EC 2.3.1.16), encoded by NZ_CP016211_1_11582027_11580759 or NZ_CP016211_1_11746263_11747450.
- 3-Hydroxyisovaleryl-CoA ⇌ H+ + H2O + Dimethylacryloyl-CoA in the cytosol. 3-Hydroxyisopentyl-CoA hydro-lyase (EC 4.2.1.17), encoded by NZ_CP016211_1_11580693_11578555 or NZ_CP016211_1_3588339_3586228.
- Crotonyl-CoA + FADH2 → H+ + FAD + Butyryl-CoA in the cytosol. Butanoyl-CoA:oxygen 2-oxidoreductase (EC 1.3.8.1), encoded by NZ_CP016211_1_11439635_11440999 or NZ_CP016211_1_2765783_2763960.
- ATP + CoA + Butyrate → H+ + AMP + PPi + Butyryl-CoA in the cytosol. Butanoate:CoA ligase (AMP-forming) (EC 6.2.1.3), encoded by NZ_CP016211_1_3178765_3177107 or NZ_CP016211_1_8035428_8036978.
- NAD + (S)-3-Hydroxybutyryl-CoA ⇌ H+ + NADH + Acetoacetyl-CoA in the cytosol. (S)-3-Hydroxybutanoyl-CoA:NAD+ oxidoreductase (EC 1.1.1.35), encoded by NZ_CP016211_1_11580693_11578555 or NZ_CP016211_1_3588381_3586222.
- O2 + 2 Isobutyryl-CoA → 2 H2O + 2 Methacrylyl-CoA in the cytosol. 2-Methylpropanoyl-CoA:oxygen 2,3-oxidoreductase (EC 1.3.8.1), encoded by NZ_CP016211_1_11439635_11440999 or NZ_CP016211_1_2765783_2763960.
- H2O + Methacrylyl-CoA ⇌ (S)-3-Hydroxyisobutyryl-CoA in the cytosol. (S)-3-Hydroxyisobutyryl-CoA hydro-lyase (EC 4.2.1.17), encoded by NZ_CP016211_1_11580693_11578555 or NZ_CP016211_1_3588339_3586228.
- H+ + H2O + Methacrylyl-CoA ⇌ 3-Hydroxyisobutyryl-CoA in the cytosol. Enoyl-CoA hydratase (EC 4.2.1.17), encoded by NZ_CP016211_1_11580693_11578555 or NZ_CP016211_1_3588339_3586228.
- 3-Hydroxypropanoyl-CoA ⇌ H2O + Acrylyl-CoA in the cytosol. 3-Hydroxypropionyl-CoA hydro-lyase (EC 4.2.1.17), encoded by NZ_CP016211_1_11580693_11578555 or NZ_CP016211_1_3588339_3586228.
- (S)-3-Hydroxydodecanoyl-CoA ⇌ H2O + (2E)-Dodecenoyl-CoA in the cytosol. (S)-3-Hydroxydodecanoyl-CoA hydro-lyase (EC 4.2.1.74), encoded by NZ_CP016211_1_11580693_11578555 or NZ_CP016211_1_3588339_3586228.
- 2-methyl-3-hydroxy-butyryl-CoA ⇌ H2O + Tiglyl-CoA in the cytosol. (2S,3S)-3-Hydroxy-2-methylbutanoyl-CoA hydro-liase (EC 4.2.1.17), encoded by NZ_CP016211_1_11580693_11578555 or NZ_CP016211_1_3588339_3586228.
- H+ + NADH + Tiglyl-CoA → NAD + 2-Methylbutyryl-CoA in the cytosol. 2-methyl-branched-chain-acyl-CoA:NAD+ 2-oxidoreductase (EC 1.3.8.5, 1.3.1.52), encoded by NZ_CP016211_1_11441501_11442628 or NZ_CP016211_1_14079066_14080217.
- O2 + 2 2-Methylbutyryl-CoA → 2 H2O + 2 Tiglyl-CoA in the cytosol. (S)-2-methylbutanoyl-CoA:oxygen 2,3-oxidoreductase (EC 1.3.8.1), encoded by NZ_CP016211_1_11439635_11440999 or NZ_CP016211_1_2765783_2763960.
- H+ + H2O + Tiglyl-CoA ⇌ 3-Hydroxy-2-methyl-butyryl-CoA in the cytosol. Enoyl-CoA-hydratase-1 (EC 4.2.1.17), encoded by NZ_CP016211_1_11580693_11578555 or NZ_CP016211_1_3588339_3586228.
- (S)-3-Hydroxyhexadecanoyl-CoA ⇌ H2O + (2E)-Hexadecenoyl-CoA in the cytosol. (S)-3-Hydroxyhexadecanoyl-CoA hydro-lyase (EC 4.2.1.74), encoded by NZ_CP016211_1_11580693_11578555 or NZ_CP016211_1_3588339_3586228.
- (S)-Hydroxydecanoyl-CoA ⇌ H2O + (2E)-Decenoyl-CoA in the cytosol. (S)-Hydroxydecanoyl-CoA hydro-lyase (EC 4.2.1.74), encoded by NZ_CP016211_1_11580693_11578555 or NZ_CP016211_1_3588339_3586228.
- (S)-Hydroxyoctanoyl-CoA ⇌ H2O + (2E)-Octenoyl-CoA in the cytosol. (S)-Hydroxyoctanoyl-CoA hydro-lyase (EC 4.2.1.74), encoded by NZ_CP016211_1_11580693_11578555 or NZ_CP016211_1_3588339_3586228.
- (S)-Hydroxyhexanoyl-CoA ⇌ H2O + (2E)-Hexenoyl-CoA in the cytosol. (S)-Hydroxyhexanoyl-CoA hydro-lyase (EC 4.2.1.74), encoded by NZ_CP016211_1_11580693_11578555 or NZ_CP016211_1_3588339_3586228.
- H+ + FAD + Hexanoyl-CoA ⇌ FADH2 + (2E)-Hexenoyl-CoA in the cytosol. Hexanoyl-CoA:(acceptor) 2,3-oxidoreductase (EC 1.3.8.8), encoded by NZ_CP016211_1_11439635_11440999 or NZ_CP016211_1_2765783_2763960.
- NAD + 3alpha,7alpha,24-Trihydroxy-5beta-cholestanoyl-CoA ⇌ H+ + NADH + 3alpha,7alpha-Dihydroxy-5beta-24-oxocholestanoyl-CoA in the cytosol. 3alpha,7alpha,24-trihydroxy-5beta-cholestanoyl-CoA:NAD+ oxidoreductase (EC 1.1.1.35), encoded by NZ_CP016211_1_11580693_11578555 or NZ_CP016211_1_3588381_3586222.
- CoA + 3alpha,7alpha-Dihydroxy-5beta-24-oxocholestanoyl-CoA → Propionyl-CoA + Chenodeoxyglycocholoyl-CoA in the cytosol. acetyl-CoA C-acyltransferase, putative / 3-ketoacyl-CoA thiolase, putative (EC 2.3.1.16), encoded by NZ_CP016211_1_11582027_11580759 or NZ_CP016211_1_11746263_11747450.
- NAD + 3alpha,7alpha,12alpha,24-Tetrahydroxy-5beta-cholestanoyl-CoA ⇌ H+ + NADH + 3alpha,7alpha,12alpha-Trihydroxy-5beta-24-oxocholestanoyl-CoA in the cytosol. 3alpha,7alpha,12alpha,24-tetrahydroxy-5beta-cholestanoyl-CoA:NAD+ oxidoreductase (EC 1.1.1.35), encoded by NZ_CP016211_1_11580693_11578555 or NZ_CP016211_1_3588381_3586222.
- NAD + (24R,25R)-3alpha,7alpha,12alpha,24-Tetrahydroxy-5beta-cholestan-26- oyl-CoA ⇌ H+ + NADH + 3alpha,7alpha,12alpha-Trihydroxy-5beta-24-oxocholestanoyl-CoA in the cytosol. 3alpha,7alpha,12alpha,24-tetrahydroxy-5beta-cholestanoyl-CoA:NAD+ oxidoreductase (EC 1.1.1.35), encoded by NZ_CP016211_1_11580693_11578555 or NZ_CP016211_1_3588381_3586222.
- NAD + (Hydroxymethylphenyl)succinyl-CoA ⇌ H+ + NADH + Benzoylsuccinyl-CoA in the cytosol. (3S)-3-Hydroxyacyl-CoA:NAD+ oxidoreductase (EC 1.1.1.35), encoded by NZ_CP016211_1_11580693_11578555 or NZ_CP016211_1_3588381_3586222.
- H2O + cis-2-Methyl-5-isopropylhexa-2,5-dienoyl-CoA ⇌ 3-Hydroxy-2,6-dimethyl-5-methylene-heptanoyl-CoA in the cytosol. cis-2-Methyl-5-isopropylhexa-2,5-dienoyl-CoA hydro-lyase (EC 4.2.1.17), encoded by NZ_CP016211_1_11580693_11578555 or NZ_CP016211_1_3588339_3586228.
- H2O + trans-2-Methyl-5-isopropylhexa-2,5-dienoyl-CoA ⇌ 3-Hydroxy-2,6-dimethyl-5-methylene-heptanoyl-CoA in the cytosol. trans-2-Methyl-5-isopropylhexa-2,5-dienoyl-CoA hydro-lyase (EC 4.2.1.17), encoded by NZ_CP016211_1_11580693_11578555 or NZ_CP016211_1_3588339_3586228.
- H+ + NADH + 3-Oxoadipyl-CoA → NAD + (3S)-3-Hydroxyadipyl-CoA in the cytosol. (S)-3-hydroxyacyl-CoA:NAD+ oxidoreductase (EC 1.1.1.35), encoded by NZ_CP016211_1_11580693_11578555 or NZ_CP016211_1_3588381_3586222.
- H2O + 5-Carboxy-2-pentenoyl-CoA ⇌ H+ + (3S)-3-Hydroxyadipyl-CoA in the cytosol. (3S)-3-hydroxyacyl-CoA hydro-lyase (EC 4.2.1.17), encoded by NZ_CP016211_1_11580693_11578555 or NZ_CP016211_1_3588339_3586228.
- (S)-3-Hydroxyacyl-CoA ⇌ H2O + trans-2-Enoyl-CoA in the cytosol. (3S)-3-Hydroxyacyl-CoA hydro-lyase (EC 4.2.1.74), encoded by NZ_CP016211_1_11580693_11578555 or NZ_CP016211_1_3588339_3586228.
- (R)-3-Hydroxyacyl-CoA ⇌ H2O + cis-2,3-Dehydroacyl-CoA in the cytosol. (3R)-3-Hydroxyacyl-CoA hydro-lyase (EC 4.2.1.17), encoded by NZ_CP016211_1_11580693_11578555 or NZ_CP016211_1_3588339_3586228.
- 3-Hydroxy-OPC8-CoA ⇌ H2O + trans-2-Enoyl-OPC8-CoA in the cytosol. rxn07679 (EC 4.2.1.74), encoded by NZ_CP016211_1_11580693_11578555 or NZ_CP016211_1_3588339_3586228.
- 3-Hydroxy-OPC6-CoA ⇌ H2O + trans-2-Enoyl-OPC6-CoA in the cytosol. rxn07683 (EC 4.2.1.74), encoded by NZ_CP016211_1_11580693_11578555 or NZ_CP016211_1_3588339_3586228.
- 3-Hydroxy-OPC4-CoA ⇌ H2O + trans-2-Enoyl-OPC4-CoA in the cytosol. rxn07687 (EC 4.2.1.74), encoded by NZ_CP016211_1_11580693_11578555 or NZ_CP016211_1_3588339_3586228.
- H2O + (2E)-5-Methylhexa-2,4-dienoyl-CoA ⇌ 3-Hydroxy-5-methylhex-4-enoyl-CoA in the cytosol. 3-hydroxy-5-methylhex-4-enoyl-CoA hydro-lyase (EC 4.2.1.17), encoded by NZ_CP016211_1_11580693_11578555 or NZ_CP016211_1_3588339_3586228.
- NAD + 3-Hydroxy-5-methylhex-4-enoyl-CoA ⇌ H+ + NADH + 5-Methyl-3-oxo-4-hexenoyl-CoA in the cytosol. 3-hydroxy-5-methylhex-4-enoyl-CoA:NAD+ oxidoreductase (EC 1.1.1.35), encoded by NZ_CP016211_1_11580693_11578555 or NZ_CP016211_1_3588381_3586222.
- (S)-3-Hydroxyoctadecanoyl-CoA ⇌ H2O + (2E)-Octadecenoyl-CoA in the cytosol. 3-hydroxyacyl-CoA dehydratase (3-hydroxyoctadecanoyl-CoA) (EC 4.2.1.17), encoded by NZ_CP016211_1_11580693_11578555 or NZ_CP016211_1_3588339_3586228.
- NAD + (S)-3-Hydroxyoctadecanoyl-CoA → H+ + NADH + 3-Oxostearoyl-CoA in the cytosol. 3-hydroxyacyl-CoA dehydrogenase (3-oxooctadecanoyl-CoA) (EC 1.1.1.35), encoded by NZ_CP016211_1_11580693_11578555 or NZ_CP016211_1_3588381_3586222.
- CoA + 3-Oxostearoyl-CoA → H+ + Acetyl-CoA + Palmitoyl-CoA in the cytosol. 3-ketoacyl-CoA thiolase (EC 2.3.1.16), encoded by NZ_CP016211_1_11582027_11580759 or NZ_CP016211_1_11746263_11747450.
- NAD + (2R)-3-hydroxy-2-methylpropanoate ⇌ H+ + NADH + (2S)-2-methyl-3-oxopropanoate in the cytosol. 3-Hydroxy-2-methylpropanoate:NAD+ oxidoreductase (EC 1.1.1.35), encoded by NZ_CP016211_1_11580693_11578555 or NZ_CP016211_1_3588381_3586222.

Genes: NZ_CP016211_1_11582027_11580759, NZ_CP016211_1_11746263_11747450, NZ_CP016211_1_11439635_11440999, NZ_CP016211_1_2765783_2763960, NZ_CP016211_1_3178765_3177107, NZ_CP016211_1_8035428_8036978, NZ_CP016211_1_11580693_11578555, NZ_CP016211_1_3588381_3586222, NZ_CP016211_1_3588339_3586228, NZ_CP016211_1_11441501_11442628, NZ_CP016211_1_14079066_14080217